Organism: Dioscorea dumetorum
Source: MapMan bin assignment (PLAZA 5.0)

Assembly and nuclear import (8):
DDU082G0040, DDU526G0173, DDU739G0330, DDU108G0002, DDU272G0280, DDU509G0062, DDU479G0265, DDU339G0017

Phosphorylation/dephosphorylation (14):
DDU049G0154, DDU049G0222, DDU075G0009, DDU077G0016, DDU270G0019, DDU273G0259, DDU274G0296, DDU407G0005, DDU469G0025, DDU473G0157, DDU613G0411, DDU799G0008, DDU800G0011, DDU880G0006

Initiation (50):
DDU455G0010, DDU049G0163, DDU689G0386, DDU407G0171, DDU454G0030, DDU469G0434, DDU180G0011, DDU256G0795, DDU272G0552, DDU272G0254, DDU169G0004, DDU550G0233, DDU735G0010, DDU445G0028, DDU272G0273, DDU914G0233, DDU744G0007, DDU659G0003, DDU580G0016, DDU171G0007, DDU430G0063, DDU486G0023, DDU501G0036, DDU374G0010, DDU107G0002,
DDU613G0524, DDU102G0113, DDU556G0800, DDU009G0059, DDU252G0042, DDU469G0156, DDU775G0353, DDU613G0415, DDU323G0036, DDU743G0095, DDU917G0008, DDU550G0349, DDU045G0005, DDU049G0090, DDU524G0595, DDU550G0615, DDU002G0011, DDU243G0015, DDU479G0306, DDU170G0003, DDU693G0356, DDU739G0340, DDU425G0003, DDU154G0010, DDU374G0012

Co-activation (115):
DDU518G0069, DDU312G0005, DDU556G0004, DDU407G0272, DDU174G0005, DDU500G0416, DDU565G0140, DDU027G0063, DDU524G0489, DDU049G0240, DDU752G0005, DDU613G0798, DDU173G0012, DDU314G0222, DDU550G0283, DDU849G0003, DDU335G0032, DDU775G0167, DDU613G0043, DDU059G0077, DDU500G0231, DDU826G0006, DDU314G0165, DDU427G0001, DDU550G0250,
DDU739G0103, DDU445G0161, DDU314G0356, DDU879G0391, DDU681G0089, DDU874G0018, DDU243G0018, DDU014G0027, DDU389G0101, DDU352G0001, DDU767G0016, DDU011G0008, DDU272G0483, DDU314G0293, DDU693G0802, DDU430G0182, DDU693G0580, DDU341G0010, DDU424G0026, DDU613G0354, DDU256G0730, DDU914G0065, DDU333G0015, DDU524G0232, DDU256G0192,
DDU851G0013, DDU556G0460, DDU709G0008, DDU049G0106, DDU767G0015, DDU430G0157, DDU144G0019, DDU612G0021, DDU430G0183, DDU801G0175, DDU332G0003, DDU908G0002, DDU613G0829, DDU859G0004, DDU049G0596, DDU256G0094, DDU743G0058, DDU273G0027, DDU049G0341, DDU020G0012, DDU132G0006, DDU102G0029, DDU758G0015, DDU023G0014, DDU910G0004,
DDU753G0014, DDU274G0662, DDU758G0013, DDU462G0001, DDU219G0033, DDU272G0545, DDU002G0603, DDU047G0048, DDU272G0453, DDU407G0087, DDU487G0003, DDU361G0020, DDU469G0136, DDU002G0072, DDU739G0160, DDU244G0019, DDU775G0125, DDU612G0085, DDU550G0895, DDU612G0028, DDU274G0361, DDU546G0010, DDU272G0396, DDU307G0001, DDU914G0105,
DDU689G0019, DDU158G0020, DDU738G0028, DDU565G0100, DDU407G0275, DDU148G0016, DDU440G0080, DDU506G0041, DDU218G0020, DDU676G0006, DDU144G0001, DDU274G0623, DDU276G0007, DDU694G0021, DDU613G0728

Elongation (34):
DDU049G0254, DDU052G0010, DDU059G0101, DDU059G0330, DDU066G0007, DDU093G0009, DDU099G0002, DDU102G0279, DDU137G0011, DDU188G0006, DDU204G0011, DDU206G0008, DDU236G0004, DDU237G0011, DDU272G0024, DDU272G0160, DDU274G0617, DDU376G0018, DDU521G0128, DDU524G0287, DDU550G0115, DDU550G0247, DDU556G0457, DDU591G0006, DDU613G0751,
DDU613G0753, DDU624G0022, DDU681G0156, DDU693G0136, DDU693G0570, DDU701G0004, DDU775G0044, DDU799G0010, DDU879G0562

Termination (14):
DDU879G0400, DDU521G0033, DDU274G0526, DDU687G0013, DDU104G0014, DDU556G0139, DDU473G0018, DDU587G0013, DDU211G0004, DDU689G0252, DDU274G0033, DDU213G0010, DDU533G0008, DDU506G0187

Upstream pausing (2):
DDU748G0041, DDU593G0020

MapMan bin: RNA biosynthesis > RNA polymerase II-dependent transcription
Identifier: 15.3
Parent bin: RNA biosynthesis
Child terms with annotated genes: RNA biosynthesis > RNA polymerase II-dependent transcription > RNA polymerase-II assembly and nuclear import (8); RNA biosynthesis > RNA polymerase II-dependent transcription > RNA polymerase-II phosphorylation/dephosphorylation (14); RNA biosynthesis > RNA polymerase II-dependent transcription > transcription initiation (50); RNA biosynthesis > RNA polymerase II-dependent transcription > transcription co-activation (115); RNA biosynthesis > RNA polymerase II-dependent transcription > transcription elongation (34); RNA biosynthesis > RNA polymerase II-dependent transcription > transcription termination (14); RNA biosynthesis > RNA polymerase II-dependent transcription > upstream transcription pausing (2)
